Viral life cycle - HIV-1 - Brachybacterium sp. SGAir0954
KEGG pathway brr03250
Organism: Brachybacterium sp. SGAir0954 (Prokaryotes > Bacteria > Actinomycetota > Brachybacterium)
Genes are placed on KEGG's reference pathway by orthology. The organism may not use every step.
Class: Genetic Information Processing > Information processing in viruses

Genes
  C1N80_02075: peptidylprolyl isomerase [K03767; EC 5.2.1.8]
